# Riboflavin metabolism - Xanthomonas sontii
KEGG pathway xso00740
Organism: Xanthomonas sontii (Prokaryotes > Bacteria > other Gammaproteobacteria > Xanthomonas)
The steps and any description are KEGG's general ones. This genome's genes are matched to them by orthology.
Only part of this genome's gene assignments is listed here.
Class: Metabolism > Metabolism of cofactors and vitamins

Riboflavin biosynthesis, plants and bacteria, GTP => riboflavin/FMN/FAD (module M00125, complete in this genome)
Step 1: GTP => 2,5-Diamino-6-(5-phospho-D-ribosylamino)pyrimidin-4(3H)-one. GTP + 4 H2O <=> Formate + 2,5-Diamino-6-(5-phospho-D-ribosylamino)pyrimidin-4(3H)-one + 2 Orthophosphate (R00425, EC 3.5.4.25). Catalysed by GTP cyclohydrolase II: ribA (RAB70_06715); 3,4-dihydroxy 2-butanone 4-phosphate synthase / GTP cyclohydrolase II: ribB (RAB70_21095).
Step 2: 2,5-Diamino-6-(5-phospho-D-ribosylamino)pyrimidin-4(3H)-one => 5-Amino-6-(5'-phosphoribosylamino)uracil. 2,5-Diamino-6-(5-phospho-D-ribosylamino)pyrimidin-4(3H)-one + H2O <=> 5-Amino-6-(5'-phosphoribosylamino)uracil + Ammonia (R03459, EC 3.5.4.26). Catalysed by diaminohydroxyphosphoribosylaminopyrimidine deaminase / 5-amino-6-(5-phosphoribosylamino)uracil reductase: ribD (RAB70_21105).
Step 3: 5-Amino-6-(5'-phosphoribosylamino)uracil => 5-Amino-6-(5'-phospho-D-ribitylamino)uracil. 5-Amino-6-(5'-phospho-D-ribitylamino)uracil + NADP+ <=> 5-Amino-6-(5'-phosphoribosylamino)uracil + NADPH + H+ (R03458, EC 1.1.1.193). Catalysed by diaminohydroxyphosphoribosylaminopyrimidine deaminase / 5-amino-6-(5-phosphoribosylamino)uracil reductase: ribD.
Step 4: 5-Amino-6-(5'-phospho-D-ribitylamino)uracil => 5-Amino-6-(1-D-ribitylamino)uracil. Reaction R07280.
Step 5: New starting compound: D-Ribulose 5-phosphate => L-3,4-Dihydroxybutan-2-one 4-phosphate. D-Ribulose 5-phosphate <=> L-3,4-Dihydroxybutan-2-one 4-phosphate + Formate (R07281, EC 4.1.99.12). Catalysed by 3,4-dihydroxy 2-butanone 4-phosphate synthase / GTP cyclohydrolase II: ribB.
Step 6: 5-Amino-6-(1-D-ribitylamino)uracil + L-3,4-Dihydroxybutan-2-one 4-phosphate => 6,7-Dimethyl-8-(D-ribityl)lumazine. 5-Amino-6-(1-D-ribitylamino)uracil + L-3,4-Dihydroxybutan-2-one 4-phosphate <=> 6,7-Dimethyl-8-(D-ribityl)lumazine + 2 H2O + Orthophosphate (R04457, EC 2.5.1.78). Catalysed by 6,7-dimethyl-8-ribityllumazine synthase: ribH (RAB70_21090).
Step 7: 6,7-Dimethyl-8-(D-ribityl)lumazine => Riboflavin. Reaction R00066.
Step 8: Riboflavin => FMN. Reaction R00549.
Step 9: FMN => FAD. Reaction R00161.

Further reactions
FMN => Riboflavin. FMN + H2O <=> Riboflavin + Orthophosphate (R00548, EC 3.1.3.2). Catalysed by 4-phytase / acid phosphatase: RAB70_18675, RAB70_20780.

Modules complete in this genome
Riboflavin biosynthesis, plants and bacteria, GTP => riboflavin/FMN/FAD (M00125)
